Pathway: Carbon fixation in photosynthetic organisms - Nostoc edaphicum
KEGG pathway ned00710
Organism: Nostoc edaphicum (Prokaryotes > Bacteria > Cyanobacteriota > Nostoc)
Genes are placed on KEGG's reference pathway by orthology. The organism may not use every step.
Class: Metabolism > Energy metabolism

[Reductive pentose phosphate cycle (Calvin cycle) (module M00165, complete in this genome)]
1) CO2 + D-Ribulose 1,5-bisphosphate => 3-Phospho-D-glycerate. D-Ribulose 1,5-bisphosphate + CO2 + H2O <=> 2 3-Phospho-D-glycerate (R00024, EC 4.1.1.39). Catalysed by ribulose-bisphosphate carboxylase large chain: HUN01_08690; ribulose-bisphosphate carboxylase small chain: HUN01_08700.
2) 3-Phospho-D-glycerate => 3-Phospho-D-glyceroyl phosphate. ATP + 3-Phospho-D-glycerate <=> ADP + 3-Phospho-D-glyceroyl phosphate (R01512, EC 2.7.2.3). Catalysed by phosphoglycerate kinase: HUN01_27045.
3) 3-Phospho-D-glyceroyl phosphate => D-Glyceraldehyde 3-phosphate. D-Glyceraldehyde 3-phosphate + Orthophosphate + NAD+ <=> 3-Phospho-D-glyceroyl phosphate + NADH + H+ (R01061, EC 1.2.1.12, 1.2.1.59). Catalysed by glyceraldehyde 3-phosphate dehydrogenase (phosphorylating): gap (HUN01_12545); glyceraldehyde-3-phosphate dehydrogenase (NAD(P)+) (phosphorylating): HUN01_22660. Alternatively: D-Glyceraldehyde 3-phosphate + Orthophosphate + NADP+ <=> 3-Phospho-D-glyceroyl phosphate + NADPH + H+ (R01063, EC 1.2.1.59). Catalysed by glyceraldehyde-3-phosphate dehydrogenase (NAD(P)+) (phosphorylating): HUN01_22660.
4) D-Glyceraldehyde 3-phosphate <=> Glycerone phosphate (R01015, EC 5.3.1.1). Catalysed by triosephosphate isomerase (TIM): HUN01_26105.
5) D-Glyceraldehyde 3-phosphate + Glycerone phosphate => D-Fructose 1,6-bisphosphate. D-Fructose 1,6-bisphosphate <=> Glycerone phosphate + D-Glyceraldehyde 3-phosphate (R01068, EC 4.1.2.13). Catalysed by fructose-bisphosphate aldolase, class II: fba (HUN01_16195); fructose-bisphosphate aldolase, class I: HUN01_34235.
6) D-Fructose 1,6-bisphosphate => D-Fructose 6-phosphate. D-Fructose 1,6-bisphosphate + H2O <=> D-Fructose 6-phosphate + Orthophosphate (R00762, EC 3.1.3.11). Catalysed by fructose-1,6-bisphosphatase I: fbp (HUN01_10230); fructose-1,6-bisphosphatase II / sedoheptulose-1,7-bisphosphatase: glpX (HUN01_14640).
7) D-Fructose 6-phosphate + D-Glyceraldehyde 3-phosphate <=> D-Erythrose 4-phosphate + D-Xylulose 5-phosphate (R01067, EC 2.2.1.1). Catalysed by transketolase: tkt (HUN01_26840).
8) D-Erythrose 4-phosphate + Glycerone phosphate => Sedoheptulose 1,7-bisphosphate. Sedoheptulose 1,7-bisphosphate <=> Glycerone phosphate + D-Erythrose 4-phosphate (R01829, EC 4.1.2.13). Catalysed by fructose-bisphosphate aldolase, class II: fba; fructose-bisphosphate aldolase, class I: HUN01_34235.
9) From the product of step 7: D-Erythrose 4-phosphate + D-Fructose 6-phosphate => Sedoheptulose 7-phosphate + D-Glyceraldehyde 3-phosphate. Sedoheptulose 7-phosphate + D-Glyceraldehyde 3-phosphate <=> D-Erythrose 4-phosphate + D-Fructose 6-phosphate (R08575, EC 2.2.1.2). Catalysed by transaldolase: tal (HUN01_10235), HUN01_11665, HUN01_12555.
10) From the product of step 8: Sedoheptulose 1,7-bisphosphate => Sedoheptulose 7-phosphate. Sedoheptulose 1,7-bisphosphate + H2O <=> Sedoheptulose 7-phosphate + Orthophosphate (R01845, EC 3.1.3.11, 3.1.3.37). Catalysed by fructose-1,6-bisphosphatase II / sedoheptulose-1,7-bisphosphatase: glpX.
11) Sedoheptulose 7-phosphate + D-Glyceraldehyde 3-phosphate <=> D-Ribose 5-phosphate + D-Xylulose 5-phosphate (R01641, EC 2.2.1.1). Catalysed by transketolase: tkt.
12) D-Ribose 5-phosphate <=> D-Ribulose 5-phosphate (R01056, EC 5.3.1.6). Catalysed by ribose 5-phosphate isomerase A: rpiA (HUN01_31870); ribose 5-phosphate isomerase B: HUN01_29710.
13) From the product of step 11: D-Xylulose 5-phosphate => D-Ribulose 5-phosphate. D-Ribulose 5-phosphate <=> D-Xylulose 5-phosphate (R01529, EC 5.1.3.1). Catalysed by ribulose-phosphate 3-epimerase: HUN01_12870.
14) D-Ribulose 5-phosphate => D-Ribulose 1,5-bisphosphate. ATP + D-Ribulose 5-phosphate <=> ADP + D-Ribulose 1,5-bisphosphate (R01523, EC 2.7.1.19). Catalysed by phosphoribulokinase: HUN01_16945, HUN01_28390.

[Further reactions]
- Oxaloacetate => (S)-Malate. (S)-Malate + NAD+ <=> Oxaloacetate + NADH + H+ (R00342, EC 1.1.1.37). Catalysed by malate dehydrogenase: mdh (HUN01_14545).

[Modules complete in this genome]
- Reductive pentose phosphate cycle (Calvin cycle) (M00165)
